RNA biosynthesis > DNA-dependent RNA polymerase (Pol) complexes > Pol V catalytic components > subunit 1
Oryza sativa ssp. japonica, MapMan bin assignment (PLAZA 5.0)

Identifier: 15.1.5.1
Parent bin: RNA biosynthesis > DNA-dependent RNA polymerase (Pol) complexes > Pol V catalytic components

Genes assigned to this bin (1):
- LOC107276722 (DNA-directed RNA polymerase V subunit 1)
